Pathway: Autophagy - yeast - Pyricularia pennisetigena
KEGG pathway ppei04138
Organism: Pyricularia pennisetigena (Eukaryotes > Fungi > Ascomycetes > Sordariomycetes)
Derived from the reference map by orthology, which does not show that the pathway is active here.
Class: Cellular Processes > Transport and catabolism

Interactions and regulation (reference wiring, genes placed by orthology)
* PpBr36_02989 [KRAS]/PpBr36_03156 [KRAS] activates PpBr36_05955 [PKA]/PpBr36_09231 [PKA].
* PpBr36_05955 [PKA]/PpBr36_09231 [PKA] indirectly inhibits PpBr36_05979 [ULK2] and PpBr36_08716 [ATG13] by phosphorylation.
* PpBr36_08716 [ATG13] activates PpBr36_03097 [ATG9], PpBr36_05979 [ULK2] and PpBr36_02512 [ATG17].
* PpBr36_05979 [ULK2] activates PpBr36_03097 [ATG9] and PpBr36_02825 [ATG2] by phosphorylation.
* PpBr36_02825 [ATG2] activates PpBr36_03097 [ATG9] and PpBr36_06262 [WIPI1_2].
* PpBr36_03097 [ATG9] binds PpBr36_06959 [ATG27] and PpBr36_05327 [ATG11].
* PpBr36_03097 [ATG9] activates PpBr36_06262 [WIPI1_2].
* PpBr36_02512 [ATG17] activates PpBr36_03097 [ATG9].
* PpBr36_09271 [RAPTOR] binds PpBr36_05088 [MTOR].
* PpBr36_01925 [MLST8] binds PpBr36_05088 [MTOR].
* The complex of PpBr36_05979 [ULK2] + PpBr36_08337 [SNF1] + PpBr36_07478 [SAK1] activates PpBr36_08337 [SNF1] by phosphorylation.
* PpBr36_08337 [SNF1] indirectly activates PpBr36_05979 [ULK2].
* PpBr36_10696 [ACTR2] group (PpBr36_10696 [ACTR2], PpBr36_04343 [ACTR3], PpBr36_03159 [ARPC5], PpBr36_09379 [ARPC4], PpBr36_08846 [ARPC3], PpBr36_00162 [ARPC1A_B], PpBr36_00372 [ARPC2]) activates PpBr36_05327 [ATG11].
* PpBr36_03574 [SPT]/PpBr36_03916 [SPT]/PpBr36_08275 [SPT] inhibits the complex of PpBr36_09271 [RAPTOR] + PpBr36_05088 [MTOR] + PpBr36_01925 [MLST8].
* The complex of PpBr36_09271 [RAPTOR] + PpBr36_05088 [MTOR] + PpBr36_01925 [MLST8] activates PpBr36_00753 [SCH9] by phosphorylation.
* The complex of PpBr36_09271 [RAPTOR] + PpBr36_05088 [MTOR] + PpBr36_01925 [MLST8] inhibits PpBr36_08716 [ATG13] by phosphorylation.
* PpBr36_00753 [SCH9] inhibits PpBr36_03315 [MAPK7] and PpBr36_08805 [RIM15].
* PpBr36_03315 [MAPK7] inhibits PpBr36_05955 [PKA]/PpBr36_09231 [PKA] by phosphorylation.
* The complex of PpBr36_05533 [EIF2AK4] + PpBr36_02973 [EIF2S1] + PpBr36_09271 [RAPTOR] + PpBr36_05088 [MTOR] + PpBr36_01925 [MLST8] inhibits PpBr36_05533 [EIF2AK4] by phosphorylation.
* PpBr36_05533 [EIF2AK4] activates PpBr36_02973 [EIF2S1] by phosphorylation.
* The complex of PpBr36_01058 [IGBP1] + PpBr36_09271 [RAPTOR] + PpBr36_05088 [MTOR] + PpBr36_01925 [MLST8] + PpBr36_02926 [PPP2C] activates PpBr36_01058 [IGBP1] by phosphorylation.
* PpBr36_01058 [IGBP1] activates PpBr36_02926 [PPP2C].
* PpBr36_02926 [PPP2C] indirectly inhibits PpBr36_05979 [ULK2] by dephosphorylation.
* PpBr36_08691 [TIPRL] inhibits PpBr36_01058 [IGBP1].
* PpBr36_05626 [BECN] binds PpBr36_09478 [PIK3C3].
* PpBr36_09478 [PIK3C3] activates 1-Phosphatidyl-D-myo-inositol by phosphorylation.
* PpBr36_05036 [IPMK] indirectly inhibits 1-Phosphatidyl-1D-myo-inositol 3-phosphate.
* 1-Phosphatidyl-1D-myo-inositol 3-phosphate activates PpBr36_06262 [WIPI1_2].
* PpBr36_02927 [PIK3R4] activates PpBr36_09478 [PIK3C3].
* PpBr36_05160 [MTMR6_7_8] activates 1-Phosphatidyl-1D-myo-inositol 3-phosphate by dephosphorylation.
* PpBr36_06971 [IP6K] indirectly inhibits 1-Phosphatidyl-1D-myo-inositol 3-phosphate.
* PpBr36_01940 [ATG7] activates PpBr36_08568 [ATG12] and PpBr36_08078 [GABARAP].
* PpBr36_00160 [ATG10L] activates PpBr36_08568 [ATG12].
* PpBr36_07600 [ATG5] binds PpBr36_08568 [ATG12].
* The complex of PpBr36_08568 [ATG12] + PpBr36_07600 [ATG5] indirectly activates PpBr36_08078 [GABARAP].
* PpBr36_06719 [ATG4] activates PpBr36_08078 [GABARAP].
* PpBr36_06719 [ATG4] inhibits the complex of Phosphatidylethanolamine + PpBr36_08078 [GABARAP].

Genes
* PpBr36_02989: hypothetical protein [K07827]
* PpBr36_03156: hypothetical protein [K07827]
* PpBr36_05955: uncharacterized protein [K04345; EC 2.7.11.11]
* PpBr36_09231: uncharacterized protein [K04345; EC 2.7.11.11]
* PpBr36_07478: hypothetical protein [K21157; EC 2.7.11.1]
* PpBr36_08337: hypothetical protein [K12761; EC 2.7.11.1]
* PpBr36_05979: uncharacterized protein [K08269; EC 2.7.11.1]
* PpBr36_08716: hypothetical protein [K08331]
* PpBr36_02512: hypothetical protein [K08329]
* PpBr36_03097: hypothetical protein [K17907]
* PpBr36_02825: hypothetical protein [K17906]
* PpBr36_06262: uncharacterized protein [K17908]
* PpBr36_06959: hypothetical protein [K21141]
* PpBr36_05327: hypothetical protein [K08330]
* PpBr36_10696: uncharacterized protein [K17260]
* PpBr36_04343: hypothetical protein [K18584]
* PpBr36_00162: hypothetical protein [K05757]
* PpBr36_00372: hypothetical protein [K05758]
* PpBr36_08846: hypothetical protein [K05756]
* PpBr36_09379: uncharacterized protein [K05755]
* PpBr36_03159: hypothetical protein [K05754]
* PpBr36_00753: hypothetical protein [K19800; EC 2.7.11.1]
* PpBr36_03315: hypothetical protein [K04464; EC 2.7.11.24]
* PpBr36_03574: hypothetical protein [K00654; EC 2.3.1.50]
* PpBr36_03916: hypothetical protein [K00654; EC 2.3.1.50]
* PpBr36_08275: hypothetical protein [K00654; EC 2.3.1.50]
* PpBr36_09271: uncharacterized protein [K07204]
* PpBr36_05088: hypothetical protein [K07203; EC 2.7.11.1]
* PpBr36_01925: hypothetical protein [K08266]
* PpBr36_01058: hypothetical protein [K17606]
* PpBr36_02926: hypothetical protein [K04382; EC 3.1.3.16]
* PpBr36_08691: hypothetical protein [K17607]
* PpBr36_08805: hypothetical protein [K12767; EC 2.7.11.36]
* PpBr36_05533: hypothetical protein [K16196; EC 2.7.11.1]
* PpBr36_02973: hypothetical protein [K03237]
* PpBr36_09151: uncharacterized protein [K21197]
* PpBr36_08078: hypothetical protein [K08341]
* PpBr36_05626: uncharacterized protein [K08334]
* PpBr36_02927: hypothetical protein [K08333; EC 2.7.11.1]
* PpBr36_09478: uncharacterized protein [K00914; EC 2.7.1.137]
* PpBr36_05036: hypothetical protein [K00915; EC 2.7.1.140, 2.7.1.151]
* PpBr36_06971: hypothetical protein [K07756; EC 2.7.4.21]
* PpBr36_05160: hypothetical protein [K18083; EC 3.1.3.64, 3.1.3.95]
* PpBr36_08568: hypothetical protein [K08336]
* PpBr36_01940: hypothetical protein [K08337]
* PpBr36_00160: hypothetical protein [K17888]
* PpBr36_07600: hypothetical protein [K08339]
* PpBr36_06719: uncharacterized protein [K08342; EC 3.4.22.-]
* PpBr36_07893: hypothetical protein [K08502]
* PpBr36_08016: hypothetical protein [K08493]
* PpBr36_02952: hypothetical protein [K08516]
* PpBr36_06997: hypothetical protein [K06027; EC 3.6.4.6]
* PpBr36_08018: hypothetical protein [K15296]
* PpBr36_01572: hypothetical protein [K07897; EC 3.6.5.2]
* PpBr36_05253: hypothetical protein [K20195]
* PpBr36_06424: uncharacterized protein [K20179]
* PpBr36_03637: hypothetical protein [K20180]
* PpBr36_05907: uncharacterized protein [K20181]
* PpBr36_07229: hypothetical protein [K20177]
* PpBr36_00738: hypothetical protein [K20178]
* PpBr36_08087: hypothetical protein [K20183]
* PpBr36_06455: uncharacterized protein [K20184]
* PpBr36_08220: hypothetical protein [K01381; EC 3.4.23.25]
* PpBr36_03928: hypothetical protein [K01336; EC 3.4.21.48, 3.4.21.-]
* PpBr36_05651: uncharacterized protein [K01336; EC 3.4.21.48, 3.4.21.-]
* PpBr36_06155: uncharacterized protein [K01336; EC 3.4.21.48, 3.4.21.-]
* PpBr36_09263: uncharacterized protein [K01336; EC 3.4.21.48, 3.4.21.-]
* PpBr36_07678: hypothetical protein [K06902]
* PpBr36_07052: hypothetical protein [K14209]
* PpBr36_09625: uncharacterized protein [K14209]
